A KEGG organism pathway
Organism: Formica exsecta (narrow-headed ant) (Eukaryotes > Animals > Insects > Hymenoptera)
Projected from a reference pathway through KEGG orthologs, so not all of it need apply to this organism.

Interactions and regulation (reference wiring, genes placed by orthology):
- 115233965 [AMFR] activates the complex of RpL40 group (RpL40, RpS27A, 115235359 [UBB_C], Ubi-p63E) + Marf group (Marf, Miro, Tom70, 115239010 [FKBP8], 115239074 [FKBP8]) by ubiquitination.
- Smurf activates the complex of RpL40 group + Marf group by ubiquitination.
- 115237057 [MARCH5]/115237059 [MARCH5] activates the complex of RpL40 group + Marf group by ubiquitination.
- 115238880 [AMBRA1] activates Pink1 and HUWE1.
- Pink1 activates 115237995 [BCL2L1]/115238016 [BCL2L1] by phosphorylation.
- 115237995 [BCL2L1]/115238016 [BCL2L1] inhibits Pgam5.
- Pgam5 inhibits 115242571 [FUNDC1] by dephosphorylation.
- 115242571 [FUNDC1] binds Atg8a/115239548 [MAP1LC].
- HUWE1 activates the complex of RpL40 group + Marf group by ubiquitination.
- The complex of Pink1 + 115241658 [TOM40]/115244190 [TOM40] + Tom70 + Tom20 + Tom7 activates 115233617 [SIAH1], ari-1 and Atg6.
- The complex of Pink1 + 115241658 [TOM40]/115244190 [TOM40] + Tom70 + Tom20 + Tom7 activates park by phosphorylation.
- ari-1 activates the complex of RpL40 group + Marf group by ubiquitination.
- 115233617 [SIAH1] activates the complex of RpL40 group + Marf group by ubiquitination.
- park activates the complex of RpL40 group + Marf group by ubiquitination.
- park inhibits Marf.
- Marf binds Opa1.
- Mul1 activates the complex of RpL40 group + Marf group by ubiquitination.
- Marf group binds ref(2)P.
- ref(2)P binds Atg8a/115239548 [MAP1LC].
- IKKepsilon activates ref(2)P by phosphorylation.
- CkIIalpha/CkIIbeta inhibits 115242571 [FUNDC1] by phosphorylation.
- Src64B inhibits 115242571 [FUNDC1] by phosphorylation.
- BNIP3 binds Atg8a/115239548 [MAP1LC].
- Ras85D/Ras64B/115233764 [MRAS] indirectly activates sima.
- sima induces expression of BNIP3.
- eIF2alpha activates crc.
- crc induces expression of park.
- bsk activates Jra by phosphorylation.
- 115239010 [FKBP8]/115239074 [FKBP8] binds Atg8a/115239548 [MAP1LC].
- Mul1 binds Atg8a/115239548 [MAP1LC].
- 115241546 [SAM50]/115241845 [SAM50] binds Atg8a/115239548 [MAP1LC].
- Phb2 binds Atg8a/115239548 [MAP1LC].
- 115240970 [MTX]/115242089 [MTX] binds Atg8a/115239548 [MAP1LC].
- Rabex-5 activates Rab5.
- The complex of Mon1 + Ccz1 activates Rab7.
- park indirectly activates Mitf.
- Fis1 activates Tbc1d15-17.
- Tbc1d15-17 activates Rab7.

Genes:
- 115238880: AP2/ERF domain-containing protein PFD0985w-like isoform X1 [K17985]
- Pink1 (115234756): serine/threonine-protein kinase PINK1, mitochondrial [K05688; EC 2.7.11.1]
- Tom7 (115243630): mitochondrial import receptor subunit TOM7 homolog [K17771]
- 115241658: mitochondrial import receptor subunit TOM40 homolog 1-like [K11518]
- 115244190: mitochondrial import receptor subunit TOM40 homolog 1-like [K11518]
- Tom20 (115234851): mitochondrial import receptor subunit TOM20 homolog [K17770]
- Tom70 (115234856): mitochondrial import receptor subunit TOM70 [K17768]
- park (115239232): E3 ubiquitin-protein ligase parkin isoform X1 [K04556; EC 2.3.2.31]
- 115237057: E3 ubiquitin-protein ligase MARCH5-like [K10660; EC 2.3.2.27]
- 115237059: E3 ubiquitin-protein ligase MARCH5-like isoform X1 [K10660; EC 2.3.2.27]
- Smurf (115243253): LOW QUALITY PROTEIN: E3 ubiquitin-protein ligase SMURF2 [K04678; EC 2.3.2.26]
- 115233965: E3 ubiquitin-protein ligase AMFR-like isoform X1 [K10636; EC 2.3.2.36]
- Mul1 (115235487): mitochondrial E3 ubiquitin protein ligase 1 [K15688; EC 2.3.2.27]
- HUWE1 (115241070): E3 ubiquitin-protein ligase HUWE1 isoform X1 [K10592; EC 2.3.2.26]
- ari-1 (115238009): potential E3 ubiquitin-protein ligase ariadne-1 [K11968; EC 2.3.2.31]
- Marf (115243953): transmembrane GTPase Marf isoform X1 [K06030; EC 3.6.5.-]
- Miro (115240997): mitochondrial Rho GTPase isoform X1 [K07870; EC 3.6.5.-]
- RpL40 (115238275): ubiquitin-60S ribosomal protein L40 [K02927]
- RpS27A (115234476): ubiquitin-40S ribosomal protein S27a [K02977]
- 115235359: polyubiquitin [K08770]
- Ubi-p63E (115237437): polyubiquitin-A [K08770]
- ref(2)P (115245957): sequestosome-1 isoform X1 [K14381]
- IKKepsilon (115240033): serine/threonine-protein kinase TBK1 [K05410; EC 2.7.11.10]
- Atg8a (115240413): gamma-aminobutyric acid receptor-associated protein [K08341]
- 115239548: microtubule-associated proteins 1A/1B light chain 3A-like [K10435]
- Atg6 (115234397): beclin-1-like protein isoform X1 [K08334]
- 115237995: bcl-2-like protein 1 [K04570]
- 115238016: bcl-2-like protein 1 [K04570]
- Pgam5 (115244806): serine/threonine-protein phosphatase PGAM5, mitochondrial isoform X1 [K15637; EC 3.1.3.16]
- CkIIalpha (115236753): casein kinase II subunit alpha isoform X1 [K03097; EC 2.7.11.1]
- CkIIbeta (115245198): casein kinase II subunit beta isoform X1 [K03115]
- Src64B (115240812): tyrosine-protein kinase Src64B isoform X1 [K05704; EC 2.7.10.2]
- 115242571: FUN14 domain-containing protein 2 isoform X1 [K17986]
- BNIP3 (115240445): BCL2/adenovirus E1B 19 kDa protein-interacting protein 3 isoform X1 [K15464]
- 115239010: peptidyl-prolyl cis-trans isomerase FKBP8-like isoform X1 [K09574; EC 5.2.1.8]
- 115239074: peptidyl-prolyl cis-trans isomerase FKBP8-like isoform X1 [K09574; EC 5.2.1.8]
- 115241546: sorting and assembly machinery component 50 homolog [K07277]
- 115241845: uncharacterized protein LOC115241845 [K07277]
- Phb2 (115242789): prohibitin-2 [K17081]
- 115240970: metaxin-2 isoform X1 [K17776]
- 115242089: metaxin-1 isoform X1 [K17776]
- eIF2alpha (115236242): LOW QUALITY PROTEIN: eukaryotic translation initiation factor 2 subunit 1 [K03237]
- crc (115233306): activating transcription factor of chaperone isoform X1 [K04374]
- bsk (115235148): stress-activated protein kinase JNK isoform X1 [K04440; EC 2.7.11.24]
- Jra (115236485): transcription factor AP-1 [K04448]
- Ras85D (115234907): GTPase HRas [K07827]
- 115233764: ras-related protein M-Ras-like [K07831]
- Ras64B (115245068): ras-like protein 2 [K07830]
- sima (115234518): uncharacterized protein LOC115234518 isoform X1 [K08268]
- foxo (115233628): forkhead box protein O-like isoform X1 [K09408]
- Mitf (115237754): microphthalmia-associated transcription factor isoform X1 [K09455]
- Rabex-5 (115234891): rab5 GDP/GTP exchange factor isoform X1 [K20131]
- Rab5 (115238888): ras-related protein Rab-5C [K07888]
- Mon1 (115234858): vacuolar fusion protein MON1 homolog A [K20195]
- Ccz1 (115244176): vacuolar fusion protein CCZ1 homolog [K27045]
- Rab7 (115241661): ras-related protein Rab-7a isoform X1 [K07897; EC 3.6.5.2]
- Tbc1d15-17 (115238249): TBC1 domain family member 15-like isoform X1 [K20168]
- Fis1 (115235748): mitochondrial fission 1 protein [K17969]
- Atg9 (115237658): autophagy-related protein 9A [K17907]
- Opa1 (115236152): dynamin-like 120 kDa protein, mitochondrial isoform X1 [K17079; EC 3.6.5.5]
- TER94 (115240015): transitional endoplasmic reticulum ATPase TER94 isoform X1 [K13525]
- 115233617: uncharacterized protein LOC115233617 [K04506; EC 2.3.2.27]

Name of this pathway: Mitophagy - animal - Formica exsecta (narrow-headed ant)
KEGG pathway fex04137
Class: Cellular Processes > Transport and catabolism

Mitochondria act as the energy powerhouse of the cell, and are essential for eukaryotic cells to grow and function normally. However, deleterious byproducts of oxidative phosphorylation process called reactive oxidative species (ROS) lead to mitochondrial dysfunction. If the damage is too excessive to be repaired, such mitochondria are selectively recognized and targeted for degradation by a specific mode of autophagy, termed mitophagy. The loss of the mitochondrial membrane potential can induce mitophagy, involving the kinase PINK1 and the E3 ligase Parkin. PINK1 serves as the sensor for the mitochondrial depolarization and recruits Parkin, followed by ubiquitin-dependent recruitment of mitophagy receptors. There are also several PINK1/Parkin-independent mitophagy pathways, in which a group of LIR-containing receptors are required in response to different stimuli. Mitophagy contributes to the maintenance of a healthy mitochondrial network and the prevention of programmed cell death.
